# Cysteine and methionine metabolism - Haemophilus pittmaniae
KEGG pathway hpit00270
Organism: Haemophilus pittmaniae (Prokaryotes > Bacteria > other Gammaproteobacteria > Haemophilus)
Derived from the reference map by orthology, which does not show that the pathway is active here.
Class: Metabolism > Amino acid metabolism

[Methionine biosynthesis, aspartate => homoserine => methionine (module M00017, complete in this genome)]
Step 1: L-Aspartate => 4-Phospho-L-aspartate. ATP + L-Aspartate <=> ADP + 4-Phospho-L-aspartate (R00480, EC 2.7.2.4). Catalysed by aspartate kinase: lysC (NCTC13334_01437); bifunctional aspartokinase / homoserine dehydrogenase 1: thrA (NCTC13334_02006).
Step 2: 4-Phospho-L-aspartate => L-Aspartate 4-semialdehyde. L-Aspartate 4-semialdehyde + Orthophosphate + NADP+ <=> 4-Phospho-L-aspartate + NADPH + H+ (R02291, EC 1.2.1.11). Catalysed by aspartate-semialdehyde dehydrogenase: asd (NCTC13334_00676).
Step 3: L-Aspartate 4-semialdehyde <=> L-Homoserine. L-Homoserine + NAD+ <=> L-Aspartate 4-semialdehyde + NADH + H+ (R01773, EC 1.1.1.3). Catalysed by bifunctional aspartokinase / homoserine dehydrogenase 1: thrA. Alternatively: L-Homoserine + NADP+ <=> L-Aspartate 4-semialdehyde + NADPH + H+ (R01775, EC 1.1.1.3). Catalysed by bifunctional aspartokinase / homoserine dehydrogenase 1: thrA.
Step 4: L-Homoserine <=> O-Succinyl-L-homoserine. Succinyl-CoA + L-Homoserine <=> CoA + O-Succinyl-L-homoserine (R01777, EC 2.3.1.46). Catalysed by homoserine O-acetyltransferase/O-succinyltransferase: metX (NCTC13334_01439).
Step 5: O-Succinyl-L-homoserine => L-Cystathionine. O-Succinyl-L-homoserine + L-Cysteine <=> L-Cystathionine + Succinate (R03260, EC 2.5.1.48). Catalysed by cystathionine gamma-synthase: metI (NCTC13334_01158).
Step 6: From the product of step 3: L-Homoserine => O-Phospho-L-homoserine. ATP + L-Homoserine <=> ADP + O-Phospho-L-homoserine (R01771, EC 2.7.1.39). Catalysed by homoserine kinase: thrB (NCTC13334_02005).
Step 7: O-Phospho-L-homoserine => L-Cystathionine. Reaction R13363. No gene is listed for this step.
Step 8: L-Cystathionine => L-Homocysteine. L-Cystathionine + H2O <=> L-Homocysteine + Ammonia + Pyruvate (R01286, EC 4.4.1.13). Catalysed by cysteine-S-conjugate beta-lyase: metC (NCTC13334_01799).
Step 9: L-Homocysteine => L-Methionine. 5-Methyltetrahydrofolate + L-Homocysteine <=> Tetrahydrofolate + L-Methionine (R00946, EC 2.1.1.13). Catalysed by 5-methyltetrahydrofolate--homocysteine methyltransferase: metH (NCTC13334_01781). Alternatively: 5-Methyltetrahydropteroyltri-L-glutamate + L-Homocysteine <=> Tetrahydropteroyltri-L-glutamate + L-Methionine (R04405, EC 2.1.1.14). Catalysed by 5-methyltetrahydropteroyltriglutamate--homocysteine methyltransferase: metE_1 (NCTC13334_01607).

[Cysteine biosynthesis, serine => cysteine (module M00021, complete in this genome)]
Step 1: L-Serine <=> O-Acetyl-L-serine. L-Serine + Acetyl-CoA <=> O-Acetyl-L-serine + CoA (R00586, EC 2.3.1.30). Catalysed by serine O-acetyltransferase: cysE (NCTC13334_00636).
Step 2: O-Acetyl-L-serine + Hydrogen sulfide => L-Cysteine. O-Acetyl-L-serine + Hydrogen sulfide <=> L-Cysteine + Acetate (R00897, EC 2.5.1.47). Catalysed by cysteine synthase: cysK (NCTC13334_00354).

[Cysteine biosynthesis, methionine => cysteine (module M00609, partly present)]
Step 1: L-Methionine => S-Adenosyl-L-methionine. Orthophosphate + Diphosphate + S-Adenosyl-L-methionine <=> ATP + L-Methionine + H2O (R00177, EC 2.5.1.6). Catalysed by S-adenosylmethionine synthetase: metK (NCTC13334_01282).
Step 2: S-Adenosyl-L-methionine => S-Adenosyl-L-homocysteine. Reaction R10404. No gene is listed for this step.
Step 3: S-Adenosyl-L-homocysteine => S-Ribosyl-L-homocysteine. S-Adenosyl-L-homocysteine + H2O <=> S-Ribosyl-L-homocysteine + Adenine (R00194, EC 3.2.2.9). Catalysed by adenosylhomocysteine nucleosidase: mtnN (NCTC13334_01408).
Step 4: S-Ribosyl-L-homocysteine => L-Homocysteine. S-Ribosyl-L-homocysteine <=> (S)-4,5-Dihydroxypentane-2,3-dione + L-Homocysteine (R01291, EC 4.4.1.21). Catalysed by S-ribosylhomocysteine lyase: luxS (NCTC13334_00684).
Step 5: L-Homocysteine => L-Cystathionine. Reaction R10305. No gene is listed for this step.
Step 6: L-Cystathionine <=> L-Cysteine. Reaction R01001. No gene is listed for this step.

[Further reactions]
- 5'-Methylthioadenosine => 5-Methylthio-D-ribose. 5'-Methylthioadenosine + H2O <=> Adenine + 5-Methylthio-D-ribose (R01401, EC 3.2.2.9). Catalysed by adenosylhomocysteine nucleosidase: mtnN.
- 5'-Methylthioadenosine => S-Methyl-5-thio-D-ribose 1-phosphate. 5'-Methylthioadenosine + Orthophosphate <=> Adenine + S-Methyl-5-thio-D-ribose 1-phosphate (R01402, EC 2.4.2.28). Catalysed by purine-nucleoside/S-methyl-5'-thioadenosine phosphorylase / adenosine deaminase: trmU (NCTC13334_00974).
- Methanethiol => L-Methionine. O-Acetyl-L-homoserine + Methanethiol <=> L-Methionine + Acetate (R00651, EC 2.5.1.49). Catalysed by O-acetylhomoserine (thiol)-lyase: metB (NCTC13334_01345).
- L-Homoserine => O-Acetyl-L-homoserine. Acetyl-CoA + L-Homoserine <=> CoA + O-Acetyl-L-homoserine (R01776, EC 2.3.1.31). Catalysed by homoserine O-acetyltransferase/O-succinyltransferase: metX.
- O-Acetyl-L-homoserine => L-Homocysteine. O-Acetyl-L-homoserine + Hydrogen sulfide <=> L-Homocysteine + Acetate (R01287, EC 2.5.1.49). Catalysed by O-acetylhomoserine (thiol)-lyase: metB.
- O-Acetyl-L-homoserine => L-Homocysteine. O-Acetyl-L-homoserine + Thiosulfate + Thioredoxin + H+ <=> L-Homocysteine + Sulfite + Thioredoxin disulfide + Acetate (R02026). Catalysed by cystathionine gamma-synthase: metI; O-acetylhomoserine (thiol)-lyase: metB.
- O-Acetyl-L-homoserine => L-Cystathionine. O-Acetyl-L-homoserine + L-Cysteine <=> L-Cystathionine + Acetate (R03217, EC 2.5.1.48). Catalysed by cystathionine gamma-synthase: metI.
- O-Succinyl-L-homoserine => 2-Oxobutanoate. O-Succinyl-L-homoserine + H2O <=> 2-Oxobutanoate + Succinate + Ammonia (R00999, EC 2.5.1.48). Catalysed by cystathionine gamma-synthase: metI.
- 2-Oxobutanoate <=> (S)-2-Aminobutanoate. (S)-2-Aminobutanoate + 2-Oxoglutarate <=> 2-Oxobutanoate + L-Glutamate (R10991, EC 2.6.1.42). Catalysed by branched-chain amino acid aminotransferase: ilvE (NCTC13334_01153).
- O-Succinyl-L-homoserine => L-Homocysteine. O-Succinyl-L-homoserine + Hydrogen sulfide <=> L-Homocysteine + Succinate (R01288, EC 2.5.1.48). Catalysed by cystathionine gamma-synthase: metI.
- L-Cysteine <=> Pyruvate. L-Cysteine + H2O <=> Hydrogen sulfide + Pyruvate + Ammonia (R00782, EC 4.4.1.13). Catalysed by cysteine-S-conjugate beta-lyase: metC.
- 3-Sulfino-L-alanine => 3-Sulfinylpyruvate. 3-Sulfino-L-alanine + 2-Oxoglutarate <=> 3-Sulfinylpyruvate + L-Glutamate (R02619, EC 2.6.1.1). Catalysed by aspartate aminotransferase: aspC (NCTC13334_01562).
- L-Cysteine <=> Mercaptopyruvate. L-Cysteine + 2-Oxoglutarate <=> Mercaptopyruvate + Glutamate (R00896, EC 2.6.1.1). Catalysed by aspartate aminotransferase: aspC.
- L-Cysteate <=> 3-Sulfopyruvate. L-Cysteate + 2-Oxoglutarate <=> 3-Sulfopyruvate + L-Glutamate (R02433, EC 2.6.1.1). Catalysed by aspartate aminotransferase: aspC.
- L-Cystine => Thiocysteine. L-Cystine + H2O <=> Pyruvate + Ammonia + Thiocysteine (R02408, EC 4.4.1.13). Catalysed by cysteine-S-conjugate beta-lyase: metC.
- L-Serine => Dehydroalanine. L-Serine <=> Dehydroalanine + H2O (R00590, EC 4.3.1.17). Catalysed by L-serine dehydratase: sdaB (NCTC13334_00168).
- O-Phospho-L-serine <=> 3-Phosphonooxypyruvate. O-Phospho-L-serine + 2-Oxoglutarate <=> 3-Phosphonooxypyruvate + L-Glutamate (R04173, EC 2.6.1.52). Catalysed by phosphoserine aminotransferase: serC (NCTC13334_01964).
- 3-Phosphonooxypyruvate <=> 3-Phospho-D-glycerate. 3-Phospho-D-glycerate + NAD+ <=> 3-Phosphonooxypyruvate + NADH + H+ (R01513, EC 1.1.1.95). Catalysed by D-3-phosphoglycerate dehydrogenase / 2-oxoglutarate reductase: serA (NCTC13334_00318).
- O-Phospho-L-serine => L-Cysteine. O-Phospho-L-serine + Hydrogen sulfide <=> L-Cysteine + Orthophosphate (R07274, EC 2.5.1.47). Catalysed by cysteine synthase: cysK.
- (2R)-3-Sulfolactate <=> 3-Sulfopyruvate. (2R)-3-Sulfolactate + NAD+ <=> 3-Sulfopyruvate + NADH + H+ (R07136, EC 1.1.1.37). Catalysed by malate dehydrogenase: mdh (NCTC13334_01550).

[Modules complete in this genome]
- Cysteine biosynthesis, serine => cysteine (M00021)
- Methionine biosynthesis, aspartate => homoserine => methionine (M00017)
